MapMan bin: Photosynthesis > photophosphorylation > Cytb6/f to PS-I electron carriers
Species: Gossypium hirsutum
Database: MapMan bin assignment (PLAZA 5.0)
Identifier: 1.1.3
Parent bin: Photosynthesis > photophosphorylation
Child terms with annotated genes: Photosynthesis > photophosphorylation > Cytb6/f to PS-I electron carriers > plastocyanin copper-protein (PetE) (2); Photosynthesis > photophosphorylation > Cytb6/f to PS-I electron carriers > cytochrome hemoprotein (Cytc6a) (2)

Photosynthesis > photophosphorylation > Cytb6/f to PS-I electron carriers > plastocyanin copper-protein (PetE) (2):
Gohir.D05G185400 Gohir.A05G182400

Photosynthesis > photophosphorylation > Cytb6/f to PS-I electron carriers > cytochrome hemoprotein (Cytc6a) (2):
Gohir.A06G141000, Gohir.D06G145000
